EMBL GEMs Nocardia pseudobrasiliensis NBRC 108224: 1 2 Propanediol Catabolism
Organism: Nocardia pseudobrasiliensis NBRC 108224
3 reactions and 2 genes.
The model file names no subsystems; reactions are grouped by the subsystem or pathway that their identifiers have in BiGG, VMH, KEGG or MetaCyc, so a group may be only a fragment of its pathway.

- (R)-Propane-1,2-diol => H2O + Propanal in the cytosol. R Propane 1 2 diol dehydratase, no gene assigned.
- H+ + NADH + Propanal <=> NAD+ + 1-Propanol in the cytosol. Alcohol dehydrogenase Propanal (EC 1.1.1.202), encoded by WP_067995315.1.
- CoA + NAD+ + Propanal <=> H+ + NADH + Propanoyl-CoA in the cytosol. Methylmalonate-semialdehyde dehydrogenase (propanol) (EC 1.2.1.87), encoded by WP_067997000.1.

Genes: WP_067995315.1, WP_067997000.1